Organism: Limisphaera ngatamarikiensis. Proteins placed by automatic annotation (unreviewed entries).

Sub-pathway: thiamine phosphate from 4-amino-2-methyl-5-diphosphomethylpyrimidine and 4-methyl-5-(2-phosphoethyl)-thiazole
Step 1 of 1: thiamine phosphate synthase (EC 2.5.1.3). Genes: thiE (G4L39_14080, A0A6M1S0M2)
  4-methyl-5-(2-phosphooxyethyl)-thiazole + 4-amino-2-methyl-5-(diphosphooxymethyl)pyrimidine + H(+) = thiamine phosphate + diphosphate [RHEA:22328]
  2-[(2R,5Z)-2-carboxy-4-methylthiazol-5(2H)-ylidene]ethyl phosphate + 4-amino-2-methyl-5-(diphosphooxymethyl)pyrimidine + 2 H(+) = thiamine phosphate + CO2 + diphosphate [RHEA:47844]
  2-(2-carboxy-4-methylthiazol-5-yl)ethyl phosphate + 4-amino-2-methyl-5-(diphosphooxymethyl)pyrimidine + 2 H(+) = thiamine phosphate + CO2 + diphosphate [RHEA:47848]

Sub-pathway: thiamine diphosphate from thiamine phosphate
Step 1 of 1: thiamine-phosphate kinase (EC 2.7.4.16). Genes: thiL (G4L39_06610, A0A6M1RG82)
  thiamine phosphate + ATP = thiamine diphosphate + ADP [RHEA:15913]

Not placed at a step:
Member: phosphomethylpyrimidine synthase (EC 4.1.99.17). Genes: thiC (G4L39_10870, A0A6M1S3I9)
  5-amino-1-(5-phospho-beta-D-ribosyl)imidazole + S-adenosyl-L-methionine = 4-amino-2-methyl-5-(phosphooxymethyl)pyrimidine + CO + 5'-deoxyadenosine + formate + L-methionine + 3 H(+) [RHEA:24840]
Member: thiazole synthase (EC 2.8.1.10). Genes: thiG (G4L39_10805, A0A6M1RII9)
  [ThiS sulfur-carrier protein]-C-terminal-Gly-aminoethanethioate + 2-iminoacetate + 1-deoxy-D-xylulose 5-phosphate = [ThiS sulfur-carrier protein]-C-terminal Gly-Gly + 2-[(2R,5Z)-2-carboxy-4-methylthiazol-5(2H)-ylidene]ethyl phosphate + 2 H2O + H(+) [RHEA:26297]

Pathway: thiamine diphosphate biosynthesis (cofactor biosynthesis) in Limisphaera ngatamarikiensis.
